Redox homeostasis > chloroplast redox homeostasis > 2-Cys peroxiredoxin activities
Cyanidioschyzon merolae, MapMan bin assignment (Mercator4 X4, Ensembl Plants 39)

Identifier: 10.5.3
Parent bin: Redox homeostasis > chloroplast redox homeostasis
Child terms with annotated genes: Redox homeostasis > chloroplast redox homeostasis > 2-Cys peroxiredoxin activities > atypical 2-Cys peroxiredoxin (PrxQ) (1)

Redox homeostasis > chloroplast redox homeostasis > 2-Cys peroxiredoxin activities > atypical 2-Cys peroxiredoxin (PrxQ) (1):
- CYME_CMI112C (peroxiredoxin Q)
